Path2Models BMID000000140805: Retinol metabolism
Organism: Serratia proteamaculans (strain 568)
2 reactions and 2 genes.
The model assigns no subsystems; reactions are grouped by the KEGG pathway of their KEGG reaction, so a group may be only a fragment of its pathway. Arrows are two-way because the pipeline did not curate directions.

1. retinol:NAD+ oxidoreductase (MNXR4592_i), EC 1.1.1.1, 1.1.1.105
   H(+) + NADH(2-) + retinal ⇌ all-trans-retinol + NAD(+)  (intracellular)
   Genes: Spro_1557 or Spro_2403

2. retinol: NADP+ oxidoreductase (MNXR4593_i), EC 1.1.1.-, 1.1.1.105, 1.1.1.300
   H(+) + retinal + NADPH ⇌ all-trans-retinol + NADP(+)  (intracellular)
   Genes: Spro_1557 or Spro_2403

Genes: Spro_1557, Spro_2403